Isopentenyl diphosphate biosynthesis via mevalonate pathway in Microbotryum saponariae

Class: Isoprenoid biosynthesis. Proteins placed by automatic annotation (unreviewed entries).

Sub-pathway: isopentenyl diphosphate from (R)-mevalonate
Step 1 of 3: mevalonate kinase (EC 2.7.1.36). Genes: BZ3500_MVSOF-1268-A1-R1_CHR2-2G05033 (A0A2X0K696)
  (R)-mevalonate + ATP = (R)-5-phosphomevalonate + ADP + H(+) [RHEA:17065]
Step 2 of 3: phosphomevalonate kinase (EC 2.7.4.2). Genes: BZ3500_MVSOF-1268-A1-R1_CHR11-3G03631 (A0A2X0KN14), BZ3500_MVSOF-1268-A1-R1_CHR11-3G03617 (A0A2X0NEU6)
  (R)-5-phosphomevalonate + ATP = (R)-5-diphosphomevalonate + ADP [RHEA:16341]
Step 3 of 3: diphosphomevalonate decarboxylase (EC 4.1.1.33). Genes: BZ3500_MVSOF-1268-A1-R1_CHR9G10646 (A0A2X0MDK5)
  (R)-5-diphosphomevalonate + ATP = isopentenyl diphosphate + ADP + CO2 + phosphate [RHEA:23732]
